Methylglyoxal degradation in Caenispirillum bisanense

Class: Secondary metabolite metabolism. Proteins placed by automatic annotation (unreviewed entries).

Sub-pathway: (R)-lactate from methylglyoxal
Step 2 of 2: hydroxyacylglutathione hydrolase (EC 3.1.2.6). Genes: gloB (SAMN05421508_11064, A0A286GWI1)
  an S-(2-hydroxyacyl)glutathione + H2O = a 2-hydroxy carboxylate + glutathione + H(+) [RHEA:21864]
